chlorophyll a degradation II

Organism: Zea mays Oh7B
Source: MaizeGDB_E2P2_Oh7B E2P2 pathway table (computationally predicted pathway/genome database)

Reaction steps:
1. chlorophyll a + 3 H+ => pheophytin a + Mg2+ (EC 4.99.1.10; RXN-8378)
   no enzyme is linked to this step in the database
2. pheophytin a + H2O => pheophorbide a + phytol + 2 H+ (EC 3.1.1.14; RXN-8357)
   enzyme: chlorophyllase, encoded by Zm00038ab040340, Zm00038ab049360, Zm00038ab314650
3. pheophorbide a + dioxygen + 2 reduced ferredoxin [iron-sulfur] cluster + 2 H+ => epoxypheophorbide a + H2O + 2 oxidized ferredoxin [iron-sulfur] cluster (RXN-17252)
   no enzyme is linked to this step in the database
4. epoxypheophorbide a + H2O => red chlorophyll catabolite (RXN-17253; spontaneous)
5. red chlorophyll catabolite + 2 reduced ferredoxin [iron-sulfur] cluster + 2 H+ => primary fluorescent chlorophyll catabolite + 2 oxidized ferredoxin [iron-sulfur] cluster (EC 1.3.7.12; RXN-7741)
   enzyme: red chlorophyll catabolite reductase, encoded by Zm00038ab029040

Genes (4): Zm00038ab040340, Zm00038ab049360, Zm00038ab314650, Zm00038ab029040

Identifier: PWY-6927
Pathway class: Chlorophyll a Degradation
Linked pathways: chlorophyll a -> chlorophyll cycle
Evidence in the reference record: computational

Summary (from the reference record of this pathway):
General Background Chlorophyll degradation, corresponding to the loss of green color, is an integral part of leaf senescence and fruit ripening [PMID 16113212, 15012204, 10767575, 12675736]. Chlorophyll degradation may follow one of two routes, likely depending on the physiogical context in which it occurs. This pathway, chlorophyll a degradation II, begins in the chloroplast and may be the primary route for chlorophyll degradation in senescing leaves in Arabidopsis thaliana col and other species, such as broccoli (Brassica oleracea) [PMID 19304936, 20727617]. Meanwhile, the chlorophyll a degradation I pathway may be cytosolic and may operate during fruit senescence and in response to pathogens and wounding [PMID 15598807, 18633118]. Both of these pathways appear to lead to the production of a colourless, blue-fluorescing intermediate (primary fluorescent chlorophyll catabolite or pFCC) via the formation of a red chlorophyll catabolite (RCC). Following export of pFCC from the chloroplast, the final steps of chlorophyll catabolism are species-specific and involve a diversity of modifications of pFCC before the catabolites are finally stored in the vacuole in the form of a nonfluorescent chlorophyll catabolite, or NCCs [PMID 15012204, 16448336]. NCCs share a common tetrapyrrolic skeleton with an oxygenolytically opened porphyrin macrocycle, with peripheral, species-specific modification at several side chains within different NCCs. The final conversion of modified FCCs to NCCs is a non-enzymatic reaction catalyzed by the acidic vacuolar pH. About This Pathway In this route of chlorophyll degradation, the magnesium is removed from chlorophyll a prior to the dephytylation step. The first enzyme in this pathway has not been discovered to date, but the pheophyinase (PPH) enzyme catalyzing the second reaction in Arabidopsis thaliana col has been identified and characterized [PMID 19304936]. Evidence for this alternative route was collected after it was observed that the two chlorophyllases that catalyze the first step of the chlorophyll a degradation I variant pathway are not required for chlorophyll breakdown during leaf senescence in Arabidopsis thaliana col [PMID 17996203]. It was also noted that PPH transcript levels are upregulated in senescing Arabidopsis leaves [PMID 19304936]. The next two steps, which are shared by both variant pathways, are decisive in the loss of green colour. The ring-opening of, and production of the first identifiable colourless product pFCC from pheophorbide a requires two proteins from gerontoplasts membranes and stroma. Opening of the ring through oxygenolysis of pheophorbide a is catalyzed by the membrane-localized, nonheme iron-containing monooxygenase, pheophorbide a oxygenase (PaO) which yields red bilin RCC. This compound is channeled to RCCR which further reduces it to form pFCC. Both enzymes use reduced ferredoxin as immediate electron donor [PMID 15012204].
